Organism: Homo sapiens

Components:
1. PRF1 (Perforin-1, UniProt P14222)
2. OGFOD3 (2-oxoglutarate and iron-dependent oxygenase domain-containing protein 3, UniProt Q6PK18)
3. CTRC (Chymotrypsin-C, UniProt Q99895)
4. SPRING1 (SREBP regulating gene protein, UniProt Q9H741)

hu.MAP: huMAP3_14345.1
Evidence: machine learning method evidence used in automatic assertion (ECO:0008004)

Complex: Predicted complex CTRC-OGFOD3-PRF1-SPRING1
Complex Portal accession: CPX-16166